# Protein biosynthesis > organelle machinery > plastidial ribosome > large ribosomal subunit proteome > component psRPL15

Organism: Avicennia marina
Source: MapMan bin assignment (PLAZA 5.0)

Genes assigned to this bin (1):
- MSTRG.843

Identifier: 17.7.2.1.13
Parent bin: Protein biosynthesis > organelle machinery > plastidial ribosome > large ribosomal subunit proteome
